Organism: Mycolicibacterium aromaticivorans JS19b1 = JCM 16368. Proteins placed by automatic annotation (unreviewed entries).

Sub-pathway: phenylpyruvate from prephenate
Step 1 of 1: prephenate dehydratase (EC 4.2.1.51). Genes: pheA (Y900_012300, A0A064CJ35)
  prephenate + H(+) = 3-phenylpyruvate + CO2 + H2O [RHEA:21648]

Pathway: L-phenylalanine biosynthesis (amino-acid biosynthesis) in Mycolicibacterium aromaticivorans JS19b1 = JCM 16368.
